A KEGG organism pathway
Organism: Vibrio metoecus (Prokaryotes > Bacteria > other Gammaproteobacteria > Vibrio)
Derived from the reference map by orthology, which does not show that the pathway is active here.

## Reaction sequence 1 (genes listed for only part of it)
1. Palmitoyl-CoA => trans-Hexadec-2-enoyl-CoA. Palmitoyl-CoA + FAD <=> trans-Hexadec-2-enoyl-CoA + FADH2 (R01279, EC 1.3.99.-). Catalysed by acyl-CoA dehydrogenase: fadE (QYQ96_03225), QYQ96_05535.
2. trans-Hexadec-2-enoyl-CoA <=> (S)-3-Hydroxyhexadecanoyl-CoA. (S)-3-Hydroxyhexadecanoyl-CoA <=> trans-Hexadec-2-enoyl-CoA + H2O (R04738, EC 4.2.1.17). Catalysed by 3-hydroxyacyl-CoA dehydrogenase / enoyl-CoA hydratase / 3-hydroxybutyryl-CoA epimerase: fadJ (QYQ96_08805); 3-hydroxyacyl-CoA dehydrogenase / enoyl-CoA hydratase / 3-hydroxybutyryl-CoA epimerase / enoyl-CoA isomerase: fadB (QYQ96_13060).
3. (S)-3-Hydroxyhexadecanoyl-CoA <=> 3-Oxopalmitoyl-CoA. (S)-3-Hydroxyhexadecanoyl-CoA + NAD+ <=> 3-Oxopalmitoyl-CoA + NADH + H+ (R04737, EC 1.1.1.35). Catalysed by 3-hydroxyacyl-CoA dehydrogenase / enoyl-CoA hydratase / 3-hydroxybutyryl-CoA epimerase: fadJ; 3-hydroxyacyl-CoA dehydrogenase / enoyl-CoA hydratase / 3-hydroxybutyryl-CoA epimerase / enoyl-CoA isomerase: fadB.
4. 3-Oxopalmitoyl-CoA <=> Tetradecanoyl-CoA + Acetyl-CoA. Tetradecanoyl-CoA + Acetyl-CoA <=> CoA + 3-Oxopalmitoyl-CoA (R03991, EC 2.3.1.16). Catalysed by acetyl-CoA acyltransferase: fadI (QYQ96_08810), fadA (QYQ96_13065).
5. Tetradecanoyl-CoA => trans-Tetradec-2-enoyl-CoA. Tetradecanoyl-CoA + FAD <=> trans-Tetradec-2-enoyl-CoA + FADH2 (R03990, EC 1.3.99.-). Catalysed by acyl-CoA dehydrogenase: fadE, QYQ96_05535.
6. trans-Tetradec-2-enoyl-CoA <=> (S)-3-Hydroxytetradecanoyl-CoA. (S)-3-Hydroxytetradecanoyl-CoA <=> trans-Tetradec-2-enoyl-CoA + H2O (R04740, EC 4.2.1.17). Catalysed by 3-hydroxyacyl-CoA dehydrogenase / enoyl-CoA hydratase / 3-hydroxybutyryl-CoA epimerase: fadJ; 3-hydroxyacyl-CoA dehydrogenase / enoyl-CoA hydratase / 3-hydroxybutyryl-CoA epimerase / enoyl-CoA isomerase: fadB.
7. (S)-3-Hydroxytetradecanoyl-CoA <=> 3-Oxotetradecanoyl-CoA. (S)-3-Hydroxytetradecanoyl-CoA + NAD+ <=> 3-Oxotetradecanoyl-CoA + NADH (R04739, EC 1.1.1.35). Catalysed by 3-hydroxyacyl-CoA dehydrogenase / enoyl-CoA hydratase / 3-hydroxybutyryl-CoA epimerase: fadJ; 3-hydroxyacyl-CoA dehydrogenase / enoyl-CoA hydratase / 3-hydroxybutyryl-CoA epimerase / enoyl-CoA isomerase: fadB.
8. 3-Oxotetradecanoyl-CoA <=> Lauroyl-CoA + Acetyl-CoA. Lauroyl-CoA + Acetyl-CoA <=> CoA + 3-Oxotetradecanoyl-CoA (R03858, EC 2.3.1.16). Catalysed by acetyl-CoA acyltransferase: fadI, fadA.
9. Lauroyl-CoA => 2-trans-Dodecenoyl-CoA. Lauroyl-CoA + FAD <=> 2-trans-Dodecenoyl-CoA + FADH2 (R03857, EC 1.3.99.-). Catalysed by acyl-CoA dehydrogenase: fadE, QYQ96_05535.
10. 2-trans-Dodecenoyl-CoA <=> (S)-3-Hydroxydodecanoyl-CoA. (S)-3-Hydroxydodecanoyl-CoA <=> 2-trans-Dodecenoyl-CoA + H2O (R04170, EC 4.2.1.17). Catalysed by 3-hydroxyacyl-CoA dehydrogenase / enoyl-CoA hydratase / 3-hydroxybutyryl-CoA epimerase: fadJ; 3-hydroxyacyl-CoA dehydrogenase / enoyl-CoA hydratase / 3-hydroxybutyryl-CoA epimerase / enoyl-CoA isomerase: fadB.
11. (S)-3-Hydroxydodecanoyl-CoA <=> 3-Oxododecanoyl-CoA. (S)-3-Hydroxydodecanoyl-CoA + NAD+ <=> 3-Oxododecanoyl-CoA + NADH + H+ (R04741, EC 1.1.1.35). Catalysed by 3-hydroxyacyl-CoA dehydrogenase / enoyl-CoA hydratase / 3-hydroxybutyryl-CoA epimerase: fadJ; 3-hydroxyacyl-CoA dehydrogenase / enoyl-CoA hydratase / 3-hydroxybutyryl-CoA epimerase / enoyl-CoA isomerase: fadB.
12. 3-Oxododecanoyl-CoA <=> Decanoyl-CoA + Acetyl-CoA. Decanoyl-CoA + Acetyl-CoA <=> CoA + 3-Oxododecanoyl-CoA (R04742, EC 2.3.1.16). Catalysed by acetyl-CoA acyltransferase: fadI, fadA.
13. Decanoyl-CoA => trans-Dec-2-enoyl-CoA. Decanoyl-CoA + FAD <=> trans-Dec-2-enoyl-CoA + FADH2 (R04754, EC 1.3.99.-). Catalysed by acyl-CoA dehydrogenase: fadE, QYQ96_05535.
14. trans-Dec-2-enoyl-CoA <=> (S)-Hydroxydecanoyl-CoA. (S)-Hydroxydecanoyl-CoA <=> trans-Dec-2-enoyl-CoA + H2O (R04744, EC 4.2.1.17). Catalysed by 3-hydroxyacyl-CoA dehydrogenase / enoyl-CoA hydratase / 3-hydroxybutyryl-CoA epimerase: fadJ; 3-hydroxyacyl-CoA dehydrogenase / enoyl-CoA hydratase / 3-hydroxybutyryl-CoA epimerase / enoyl-CoA isomerase: fadB.
15. (S)-Hydroxydecanoyl-CoA <=> 3-Oxodecanoyl-CoA. Reaction R04743. No gene is listed for this step.
16. 3-Oxodecanoyl-CoA <=> Octanoyl-CoA + Acetyl-CoA. Octanoyl-CoA + Acetyl-CoA <=> CoA + 3-Oxodecanoyl-CoA (R03778, EC 2.3.1.16). Catalysed by acetyl-CoA acyltransferase: fadI, fadA.
17. Octanoyl-CoA => trans-Oct-2-enoyl-CoA. Octanoyl-CoA + FAD <=> trans-Oct-2-enoyl-CoA + FADH2 (R03777, EC 1.3.99.-). Catalysed by acyl-CoA dehydrogenase: fadE, QYQ96_05535.
18. trans-Oct-2-enoyl-CoA <=> (S)-3-Hydroxyoctanoyl-CoA. (S)-3-Hydroxyoctanoyl-CoA <=> trans-Oct-2-enoyl-CoA + H2O (R04746, EC 4.2.1.17). Catalysed by 3-hydroxyacyl-CoA dehydrogenase / enoyl-CoA hydratase / 3-hydroxybutyryl-CoA epimerase: fadJ; 3-hydroxyacyl-CoA dehydrogenase / enoyl-CoA hydratase / 3-hydroxybutyryl-CoA epimerase / enoyl-CoA isomerase: fadB.
19. (S)-3-Hydroxyoctanoyl-CoA <=> 3-Oxooctanoyl-CoA. (S)-3-Hydroxyoctanoyl-CoA + NAD+ <=> 3-Oxooctanoyl-CoA + NADH + H+ (R04745, EC 1.1.1.35). Catalysed by 3-hydroxyacyl-CoA dehydrogenase / enoyl-CoA hydratase / 3-hydroxybutyryl-CoA epimerase: fadJ; 3-hydroxyacyl-CoA dehydrogenase / enoyl-CoA hydratase / 3-hydroxybutyryl-CoA epimerase / enoyl-CoA isomerase: fadB.
20. 3-Oxooctanoyl-CoA <=> Hexanoyl-CoA + Acetyl-CoA. Hexanoyl-CoA + Acetyl-CoA <=> CoA + 3-Oxooctanoyl-CoA (R04747, EC 2.3.1.16). Catalysed by acetyl-CoA acyltransferase: fadI, fadA.
21. Hexanoyl-CoA => trans-Hex-2-enoyl-CoA. Hexanoyl-CoA + FAD <=> trans-Hex-2-enoyl-CoA + FADH2 (R04751, EC 1.3.99.-). Catalysed by acyl-CoA dehydrogenase: fadE, QYQ96_05535.
22. trans-Hex-2-enoyl-CoA <=> (S)-Hydroxyhexanoyl-CoA. (S)-Hydroxyhexanoyl-CoA <=> trans-Hex-2-enoyl-CoA + H2O (R04749, EC 4.2.1.17). Catalysed by 3-hydroxyacyl-CoA dehydrogenase / enoyl-CoA hydratase / 3-hydroxybutyryl-CoA epimerase: fadJ; 3-hydroxyacyl-CoA dehydrogenase / enoyl-CoA hydratase / 3-hydroxybutyryl-CoA epimerase / enoyl-CoA isomerase: fadB.
23. (S)-Hydroxyhexanoyl-CoA <=> 3-Oxohexanoyl-CoA. (S)-Hydroxyhexanoyl-CoA + NAD+ <=> 3-Oxohexanoyl-CoA + NADH + H+ (R04748, EC 1.1.1.35). Catalysed by 3-hydroxyacyl-CoA dehydrogenase / enoyl-CoA hydratase / 3-hydroxybutyryl-CoA epimerase: fadJ; 3-hydroxyacyl-CoA dehydrogenase / enoyl-CoA hydratase / 3-hydroxybutyryl-CoA epimerase / enoyl-CoA isomerase: fadB.
24. 3-Oxohexanoyl-CoA <=> Butanoyl-CoA + Acetyl-CoA. Acetyl-CoA + Butanoyl-CoA <=> CoA + 3-Oxohexanoyl-CoA (R01177, EC 2.3.1.16, 2.3.1.9). Catalysed by acetyl-CoA C-acetyltransferase: QYQ96_13860; acetyl-CoA acyltransferase: fadI, fadA.
25. Butanoyl-CoA => Crotonoyl-CoA. Butanoyl-CoA + FAD <=> FADH2 + Crotonoyl-CoA (R01175, EC 1.3.99.-). Catalysed by acyl-CoA dehydrogenase: fadE, QYQ96_05535.
26. Crotonoyl-CoA <=> (S)-3-Hydroxybutanoyl-CoA. (S)-3-Hydroxybutanoyl-CoA <=> Crotonoyl-CoA + H2O (R03026, EC 4.2.1.17). Catalysed by 3-hydroxyacyl-CoA dehydrogenase / enoyl-CoA hydratase / 3-hydroxybutyryl-CoA epimerase: fadJ; 3-hydroxyacyl-CoA dehydrogenase / enoyl-CoA hydratase / 3-hydroxybutyryl-CoA epimerase / enoyl-CoA isomerase: fadB.
27. (S)-3-Hydroxybutanoyl-CoA <=> Acetoacetyl-CoA. (S)-3-Hydroxybutanoyl-CoA + NAD+ <=> Acetoacetyl-CoA + NADH + H+ (R01975, EC 1.1.1.35). Catalysed by 3-hydroxyacyl-CoA dehydrogenase / enoyl-CoA hydratase / 3-hydroxybutyryl-CoA epimerase: fadJ; 3-hydroxyacyl-CoA dehydrogenase / enoyl-CoA hydratase / 3-hydroxybutyryl-CoA epimerase / enoyl-CoA isomerase: fadB.
28. Acetoacetyl-CoA <=> Acetyl-CoA. 2 Acetyl-CoA <=> CoA + Acetoacetyl-CoA (R00238, EC 2.3.1.16, 2.3.1.9). Catalysed by acetyl-CoA C-acetyltransferase: QYQ96_13860; acetyl-CoA acyltransferase: fadI, fadA.

## Further reactions
  Hexadecanoic acid <=> Palmitoyl-CoA. ATP + Hexadecanoic acid + CoA <=> AMP + Palmitoyl-CoA + Diphosphate (R01280, EC 6.2.1.3). Catalysed by long-chain-fatty-acid---CoA ligase: QYQ96_02070, QYQ96_02740, fadD (QYQ96_04525).
  (S)-3-Hydroxybutanoyl-CoA <=> (R)-3-Hydroxybutanoyl-CoA (R03276, EC 5.1.2.3). Catalysed by 3-hydroxyacyl-CoA dehydrogenase / enoyl-CoA hydratase / 3-hydroxybutyryl-CoA epimerase: fadJ; 3-hydroxyacyl-CoA dehydrogenase / enoyl-CoA hydratase / 3-hydroxybutyryl-CoA epimerase / enoyl-CoA isomerase: fadB.
  cis,cis-3,6-Dodecadienoyl-CoA <=> trans,cis-Lauro-2,6-dienoyl-CoA (R04756, EC 5.3.3.8). Catalysed by 3-hydroxyacyl-CoA dehydrogenase / enoyl-CoA hydratase / 3-hydroxybutyryl-CoA epimerase / enoyl-CoA isomerase: fadB.
  Primary alcohol <=> Aldehyde. Primary alcohol + NAD+ <=> Aldehyde + NADH + H+ (R00623, EC 1.1.1.1). Catalysed by acetaldehyde dehydrogenase / alcohol dehydrogenase: adhE (QYQ96_04270).

This pathway is Fatty acid degradation - Vibrio metoecus.
KEGG pathway vmt00071
Class: Metabolism > Lipid metabolism

## Modules complete in this genome
  beta-Oxidation, acyl-CoA synthesis (M00086)
  beta-Oxidation (M00087)
